L-arginine biosynthesis in Cedecea neteri

Class: Amino-acid biosynthesis. Proteins placed by automatic annotation (unreviewed entries).

Sub-pathway: L-ornithine from N(2)-acetyl-L-ornithine (linear)
Step 1 of 1: acetylornithine deacetylase (EC 3.5.1.16). Genes: argE (JT31_11880, A0A089Q232)
  N(2)-acetyl-L-ornithine + H2O = L-ornithine + acetate [RHEA:15941]

Sub-pathway: N(2)-acetyl-L-ornithine from L-glutamate
Step 1 of 4: amino-acid N-acetyltransferase (EC 2.3.1.1). Genes: argA (JT31_16405, A0A089RI36)
  L-glutamate + acetyl-CoA = N-acetyl-L-glutamate + CoA + H(+) [RHEA:24292]
Step 2 of 4: acetylglutamate kinase (EC 2.7.2.8). Genes: argB (JT31_11870, A0A089Q493)
  N-acetyl-L-glutamate + ATP = N-acetyl-L-glutamyl 5-phosphate + ADP [RHEA:14629]
Step 3 of 4: N-acetyl-gamma-glutamyl-phosphate reductase (EC 1.2.1.38). Genes: argC (JT31_11875, A0A089RFJ1)
  N-acetyl-L-glutamate 5-semialdehyde + phosphate + NADP(+) = N-acetyl-L-glutamyl 5-phosphate + NADPH + H(+) [RHEA:21588]
Step 4 of 4: acetylornithine transaminase (EC 2.6.1.11); succinyldiaminopimelate transaminase (EC 2.6.1.17). Genes: argD (JT31_03725, A0A089PXQ9), argD (JT31_14070, A0A089PZ75)
  N(2)-acetyl-L-ornithine + 2-oxoglutarate = N-acetyl-L-glutamate 5-semialdehyde + L-glutamate [RHEA:18049]
  N-succinyl-(2S,6S)-2,6-diaminopimelate + 2-oxoglutarate = (S)-2-succinylamino-6-oxoheptanedioate + L-glutamate [RHEA:11960]

Sub-pathway: carbamoyl phosphate from bicarbonate
Step 1 of 1: carbamoyl-phosphate synthase (glutamine-hydrolyzing) (EC 6.3.5.5). Genes: carA (JT31_08990, A0A089PXG2)
  hydrogencarbonate + L-glutamine + 2 ATP + H2O = carbamoyl phosphate + L-glutamate + 2 ADP + phosphate + 2 H(+) [RHEA:18633]
  L-glutamine + H2O = L-glutamate + NH4(+) [RHEA:15889]
Step 1 of 1: carbamoyl-phosphate synthase (glutamine-hydrolyzing) (EC 6.3.5.5); carbamoyl-phosphate synthase (ammonia) (EC 6.3.4.16). Genes: carB (JT31_08985, A0A089PWK1)
  hydrogencarbonate + L-glutamine + 2 ATP + H2O = carbamoyl phosphate + L-glutamate + 2 ADP + phosphate + 2 H(+) [RHEA:18633]
  hydrogencarbonate + NH4(+) + 2 ATP = carbamoyl phosphate + 2 ADP + phosphate + 2 H(+) [RHEA:18029]

Sub-pathway: L-arginine from L-ornithine and carbamoyl phosphate
Step 2 of 3: argininosuccinate synthase (EC 6.3.4.5). Genes: argG (JT31_11865, A0A089PYY3)
  L-citrulline + L-aspartate + ATP = 2-(N(omega)-L-arginino)succinate + AMP + diphosphate + H(+) [RHEA:10932]
Step 3 of 3: argininosuccinate lyase (EC 4.3.2.1). Genes: argH (JT31_11860, A0A089PY13)
  2-(N(omega)-L-arginino)succinate = fumarate + L-arginine [RHEA:24020]

Not placed at a step:
Other members. Genes: argR (JT31_14615, A0A089PZI1), argR (JT31_15055, A0A089Q0W8)
